MapMan bin: Multi-process regulation > SnRK1-kinase regulatory system > SnRK1 protein kinase complex > regulatory subunit betagamma
Species: Salvia bowleyana
Database: MapMan bin assignment (PLAZA 5.0)
Identifier: 27.3.1.4
Parent bin: Multi-process regulation > SnRK1-kinase regulatory system > SnRK1 protein kinase complex

Genes assigned to this bin (4):
SalBow2G1814, SalBow2G1100, SalBow7G3540, SalBow5G0615
